A KEGG organism pathway
Organism: Allostella humosa (Prokaryotes > Bacteria > Alphaproteobacteria > Allostella)
The steps and any description are KEGG's general ones. This genome's genes are matched to them by orthology.

Reactions
  Benzoyl phosphate => Benzoate. Benzoyl phosphate + H2O <=> Benzoate + Orthophosphate (R01421, EC 3.6.1.7). Catalysed by acylphosphatase: acyP (STHU_08790).
  4-Hydroxyphenylglyoxylate => 4-Hydroxybenzaldehyde. 4-Hydroxyphenylglyoxylate <=> 4-Hydroxybenzaldehyde + CO2 (R02672, EC 4.1.1.7). Catalysed by benzoylformate decarboxylase: mdlC (STHU_20490).
  alpha-Oxo-benzeneacetic acid => Benzaldehyde. alpha-Oxo-benzeneacetic acid <=> Benzaldehyde + CO2 (R01764, EC 4.1.1.7). Catalysed by benzoylformate decarboxylase: mdlC.
  Phenol => 4-Hydroxybenzoate. 4-Hydroxybenzoate <=> Phenol + CO2 (R01238, EC 4.1.1.61). Catalysed by flavin prenyltransferase: ubiX (STHU_11550).
  Nitrobenzene => Catechol. Nitrobenzene + Oxygen + NADH + H+ <=> Catechol + Nitrite + NAD+ (R07706, EC 1.14.12.23). Catalysed by naphthalene 1,2-dioxygenase ferredoxin component: STHU_47060.
  Crotonoyl-CoA => (S)-3-Hydroxybutanoyl-CoA. (S)-3-Hydroxybutanoyl-CoA <=> Crotonoyl-CoA + H2O (R03026, EC 4.2.1.17). Catalysed by enoyl-CoA hydratase: STHU_55550.
  Benzonitrile => Benzamide. Benzonitrile + H2O <=> Benzamide (R05596, EC 4.2.1.84). Catalysed by nitrile hydratase subunit alpha: nthA_1 (STHU_34840), nthA_2 (STHU_37730); nitrile hydratase subunit beta: STHU_34850, STHU_37740.
  Benzamide => Benzoate. Benzamide + H2O <=> Benzoate + Ammonia (R05590, EC 3.5.1.4). Catalysed by amidase: STHU_00870, bam (STHU_05240), STHU_11870, STHU_28360, STHU_48220, STHU_49850, STHU_52610.
  2-Pyrone-4,6-dicarboxylate => (1E)-4-Oxobut-1-ene-1,2,4-tricarboxylate. 2-Pyrone-4,6-dicarboxylate + H2O <=> (1E)-4-Oxobut-1-ene-1,2,4-tricarboxylate (R04277, EC 3.1.1.57). Catalysed by 2-pyrone-4,6-dicarboxylate lactonase: STHU_14070.
  Links 4-Nitrobenzoate and 4-Hydroxylaminobenzoate. 4-Nitrobenzoate + 2 NADPH + 2 H+ <=> 4-Hydroxylaminobenzoate + 2 NADP+ + H2O (R13557, EC 1.7.1.-). Catalysed by 4-nitrobenzoate reductase: STHU_04000.

Other genes on the map
  STHU_10230: crotonase [K18383; EC 4.1.2.61]

The pathway described above: Aminobenzoate degradation - Allostella humosa
KEGG pathway shum00627
Class: Metabolism > Xenobiotics biodegradation and metabolism
